A KEGG organism pathway
Organism: Actinosynnema pretiosum (Prokaryotes > Bacteria > Actinomycetota > Actinosynnema)
Genes are placed on KEGG's reference pathway by orthology. The organism may not use every step.

[Reaction sequence 1]
Step 1: D-Glucose 1-phosphate => dTDP-glucose. dTTP + D-Glucose 1-phosphate <=> Diphosphate + dTDP-glucose (R02328, EC 2.7.7.24). Catalysed by glucose-1-phosphate thymidylyltransferase: rfbA (CNX65_32800).
Step 2: dTDP-glucose => dTDP-4-oxo-6-deoxy-D-glucose. dTDP-glucose <=> dTDP-4-oxo-6-deoxy-D-glucose + H2O (R06513, EC 4.2.1.46). Catalysed by dTDP-glucose 4,6-dehydratase: rfbB (CNX65_31235).
Step 3: dTDP-4-oxo-6-deoxy-D-glucose <=> dTDP-4-dehydro-beta-L-rhamnose (R06514, EC 5.1.3.13). Catalysed by dTDP-4-dehydrorhamnose 3,5-epimerase: rfbC (CNX65_08650).
Step 4: dTDP-4-dehydro-beta-L-rhamnose => dTDP-L-rhamnose. dTDP-L-rhamnose + NADP+ <=> dTDP-4-dehydro-beta-L-rhamnose + NADPH + H+ (R02777, EC 1.1.1.133). Catalysed by dTDP-4-dehydrorhamnose reductase: rfbD (CNX65_31230).

[Further reactions]
* D-Glucose 6-phosphate <=> 1D-myo-Inositol 3-phosphate (R07324, EC 5.5.1.4). Catalysed by myo-inositol-1-phosphate synthase: CNX65_34745.
* 1D-myo-Inositol 3-phosphate => myo-Inositol. 1D-myo-Inositol 3-phosphate + H2O <=> myo-Inositol + Orthophosphate (R01187, EC 3.1.3.25). Catalysed by myo-inositol-1(or 4)-monophosphatase: CNX65_32950, CNX65_07495, CNX65_21115, CNX65_31855, CNX65_15265.
* myo-Inositol => 2,4,6/3,5-Pentahydroxycyclohexanone. myo-Inositol + NAD+ <=> 2,4,6/3,5-Pentahydroxycyclohexanone + NADH + H+ (R01183, EC 1.1.1.18). Catalysed by myo-inositol 2-dehydrogenase / D-chiro-inositol 1-dehydrogenase: CNX65_33880.
* D-Glucose => D-Glucose 6-phosphate. ATP + D-Glucose <=> ADP + D-Glucose 6-phosphate (R00299, EC 2.7.1.2). Catalysed by glucokinase: CNX65_34595, CNX65_06885, CNX65_34210.

Name of this pathway: Streptomycin biosynthesis - Actinosynnema pretiosum
KEGG pathway apre00521
Class: Metabolism > Biosynthesis of other secondary metabolites

[Modules complete in this genome]
* dTDP-L-Rha biosynthesis, Glc-1P => dTDP-L-Rha (M00793)
